Organism: Citrullus lanatus subsp. vulgaris cv. Charleston Gray
Source: WatermelonCyc enzyme list, placed on PMN pathways by enzyme name (computationally predicted pathway/genome database)

Reaction steps:
1. a 2,3,4-saturated fatty acid + coenzyme A + ATP => a 2,3,4-saturated fatty acyl CoA + diphosphate + AMP (EC 6.2.1)
   no enzyme is linked to this step in the database
2. a 2,3,4-saturated fatty acyl CoA + dioxygen => a (2E)-2-enoyl-CoA + hydrogen peroxide (EC 1.3.3.6)
   enzyme: acyl-CoA oxidase, encoded by CLCG10G022250, CLCG07G009580, CLCG02G010170, CLCG01G004240
3. a (2E)-2-enoyl-CoA + H2O <=> a 2,3,4-saturated (3S)-3-hydroxyacyl-CoA (EC 4.2.1.17)
   enzyme: enoyl-CoA hydratase, encoded by CLCG06G005030, CLCG06G005090, CLCG11G002380
4. a 2,3,4-saturated (3S)-3-hydroxyacyl-CoA + NAD+ <=> a 2,3,4-saturated 3-oxoacyl-CoA + NADH + H+ (EC 1.1.1.35)
   enzyme: 3-hydroxyacyl-CoA dehydrogenase, encoded by CLCG06G005030, CLCG06G005090, CLCG11G002380, CLCG05G009290
5. a 2,3,4-saturated 3-oxoacyl-CoA + coenzyme A => a 2,3,4-saturated fatty acyl CoA + acetyl-CoA (EC 2.3.1.16)
   enzyme: Acetyl-CoA C-acyltransferase, encoded by CLCG06G007630, CLCG07G001780, CLCG08G008970, CLCG05G003550

Genes (12): CLCG10G022250, CLCG07G009580, CLCG02G010170, CLCG01G004240, CLCG06G005030, CLCG06G005090, CLCG11G002380, CLCG05G009290, CLCG06G007630, CLCG07G001780, CLCG08G008970, CLCG05G003550

The pathway described above is: fatty acid β-oxidation II (peroxisome)

Identifier: PWY-5136
Synonyms: fatty acid β-oxidation II (plants)
Pathway class: Fatty Acid Degradation
Part of: superpathway of glyoxylate cycle and fatty acid degradation
Linked pathways: a (2E)-2-enoyl-CoA -> fatty acid β-oxidation III (unsaturated, odd number); a 2,3,4-saturated (3S)-3-hydroxyacyl-CoA -> unsaturated, even numbered fatty acid β-oxidation
Evidence in the reference record: computational

Summary (from the reference record of this pathway):
The major site for fatty acid β-oxidation in animal cells is the mitochondrion. In plant cells, on the other side, the major sites are the peroxisome and glyoxysome (a specialized peroxisome found only in germinating seeds). The mitochondrion is also active, but is most likely reponsible only for degradation of branched-chain fatty acids. Another major difference lies in the structure of the enzymes. In animal mitochondria each enzyme of β-oxidation is a separate soluble protein. In contrast, plant peroxisomes and glyoxysomes contain multifunctional proteins (MFP) that catalyze multiple steps of the pathway. The main biochemical difference between the animal and bacterial β-oxidation pathway (see fatty acid β-oxidation I (generic)) and the plant peroxisomal counterpart lies in the first step, which converts an acyl-CoA to a (2E)-2-enoyl-CoA. In bacteria or animal mitochondria, this reaction is catalyzed by acyl-CoA dehydrogenase. The electrons removed by the oxidation pass through the respiratory chain to oxygen, generating water as the final product. In plant peroxisomes, this reaction is catalyzed by short-chain acyl-CoA oxidase. The electrons pass directly to oxygen and produce hydrogen peroxide, which is immediately cleaved by peroxisomal catalases. It is still debated whether fatty acids are activated to acyl-CoAs prior or after their transportation into peroxisomes. Two peroxisomal acyl-CoA synthetases have been recently identified and characterized from Arabidopsis thaliana [PMID 12366803]. Both enzymes are able to activate the full spectrum of fatty acids naturally found in the seed, and both genes are strongly induced during seed germination. These observations suggest that the two peroxisomal enzymes are involved in the fatty acid β-oxidation pathway.
